Pantothenate/CoA biosynthesis in Cohnella candidum 18JY8-7

Genome GCF_003713065.1 (Bacilli); 7 of 13 orthologous groups present.

- PanB, Ketopantoate hydroxymethyltransferase (COG0413; EC 2.1.2.11): EAV92_RS08990 (WP_123040767.1, 289 aa)
- PanE, Ketopantoate reductase (COG1893; EC 1.1.1.169): EAV92_RS03910 (WP_164472624.1, 322 aa), EAV92_RS17900 (WP_164472832.1, 305 aa)
- PanD, Aspartate 1-decarboxylase (COG0853; EC 4.1.1.11): EAV92_RS08980 (WP_123040765.1, 127 aa)
- PanC, Pantothenate synthetase (pantoate--beta-alanine ligase, AMP-forming) (COG0414; EC 6.3.2.1): EAV92_RS08985 (WP_123040766.1, 294 aa)
- CoaBC, Phosphopantothenoylcysteine synthetase (COG0452; EC 4.1.1.36;EC 6.3.2.5): EAV92_RS04570 (WP_123039960.1, 407 aa)
- CoaD, Phosphopantetheine adenylyltransferase (COG0669; EC 2.7.7.3): EAV92_RS04775 (WP_123039998.1, 174 aa)
- CoaE, Dephospho-CoA kinase (COG0237; EC 2.7.1.24): EAV92_RS02260 (WP_123039569.1, 198 aa), EAV92_RS20890 (WP_241158337.1, 200 aa)
Not found in this genome: GadA (COG0076), aPPS (COG1701), CoaA (COG1072), PanK (COG5146), PoK (COG1829), CAB4 (COG1019)
